A KEGG organism pathway
Organism: Luteibacter aegosomatis (Prokaryotes > Bacteria > other Gammaproteobacteria > Luteibacter)
Projected from a reference pathway through KEGG orthologs, so not all of it need apply to this organism.
Only part of this genome's gene assignments is listed here.

Reactions:
- Chloroacetaldehyde => Chloroacetic acid. Chloroacetaldehyde + NAD+ + H2O <=> Chloroacetic acid + NADH + H+ (R05286, EC 1.2.1.3). Catalysed by aldehyde dehydrogenase (NAD+): L2Y94_07195.
- trans-3-Chloroallyl aldehyde => trans-3-Chloroacrylic acid. trans-3-Chloroallyl aldehyde + H2O <=> trans-3-Chloroacrylic acid + 2 H+ (R05237, EC 1.2.1.3). Catalysed by aldehyde dehydrogenase (NAD+): L2Y94_07195.
- cis-3-Chloroallyl aldehyde => cis-3-Chloroacrylic acid. cis-3-Chloroallyl aldehyde + H2O <=> cis-3-Chloroacrylic acid + 2 H+ (R05238, EC 1.2.1.3). Catalysed by aldehyde dehydrogenase (NAD+): L2Y94_07195.

The pathway described above: Chloroalkane and chloroalkene degradation - Luteibacter aegosomatis
KEGG pathway laeg00625
Class: Metabolism > Xenobiotics biodegradation and metabolism
